Heme O biosynthesis in Oceaniradius stylonematis

Class: Porphyrin-containing compound metabolism. Proteins placed by automatic annotation (unreviewed entries).

Sub-pathway: heme O from protoheme
Step 1 of 1: heme o synthase (EC 2.5.1.141). Genes: ctaB (DEM25_009110, A0A3A8A902)
  heme b + (2E,6E)-farnesyl diphosphate + H2O = Fe(II)-heme o + diphosphate [RHEA:28070]
